Organism: Nautilia profundicola AmH. Proteins placed by automatic annotation (unreviewed entries).

Sub-pathway: AMP from IMP
Step 2 of 2: adenylosuccinate lyase (EC 4.3.2.2). Genes: purB (NAMH_1763, B9L6Z3)
  (2S)-2-[5-amino-1-(5-phospho-beta-D-ribosyl)imidazole-4-carboxamido]succinate = 5-amino-1-(5-phospho-beta-D-ribosyl)imidazole-4-carboxamide + fumarate [RHEA:23920]
  N(6)-(1,2-dicarboxyethyl)-AMP = fumarate + AMP [RHEA:16853]

Pathway: AMP biosynthesis via de novo pathway (purine metabolism) in Nautilia profundicola AmH.
